Organism: Fusarium napiforme. Proteins placed by automatic annotation (unreviewed entries).

Sub-pathway: D-glyceraldehyde 3-phosphate and acetaldehyde from 2-deoxy-alpha-D-ribose 1-phosphate
Step 2 of 2: deoxyribose-phosphate aldolase (EC 4.1.2.4). Genes: FNAPI_7894 (A0A8H5J7S3)
  2-deoxy-D-ribose 5-phosphate = D-glyceraldehyde 3-phosphate + acetaldehyde [RHEA:12821]

Pathway: 2-deoxy-D-ribose 1-phosphate degradation (carbohydrate degradation) in Fusarium napiforme.
